# Protein biosynthesis > organelle translation machineries > plastidial ribosome > small subunit proteome > psRPS6 component

Organism: Arabidopsis thaliana
Source: MapMan bin assignment (Mercator4 X4, Ensembl Plants 39)

Genes assigned to this bin (1):
- AT1G64510 (Translation elongation factor EF1B/ribosomal protein S6 family protein)

Identifier: 17.6.2.2.6
Parent bin: Protein biosynthesis > organelle translation machineries > plastidial ribosome > small subunit proteome
